Organism: Paenibacillus dendrobii. Proteins placed by automatic annotation (unreviewed entries).

Sub-pathway: L-glutamate from L-proline
Step 1 of 2: proline dehydrogenase (EC 1.5.5.2). Genes: GRF59_00825 (A0A7X3IET0)
  L-proline + a quinone = (S)-1-pyrroline-5-carboxylate + a quinol + H(+) [RHEA:23784]

Pathway: L-proline degradation into L-glutamate (amino-acid degradation) in Paenibacillus dendrobii.
